Organism: Desulfurococcus amylolyticus 1221n, genome GCF_000020905.1 (Crenarchaeota); 2 of 8 orthologous groups of one pathway present.

- RpiA, Ribose 5-phosphate isomerase A (COG0120; EC 5.3.1.6): DKAM_RS02225 (WP_012608132.1, 243 aa)
  aldehydo-D-ribose 5-phosphate = D-ribulose 5-phosphate
- RpiB, Ribose 5-phosphate isomerase B (COG0698; EC 5.3.1.6): DKAM_RS06820 (WP_012609064.1, 156 aa)
  aldehydo-D-ribose 5-phosphate = D-ribulose 5-phosphate
Not found in this genome: Zwf (COG0364), Pgl (COG0363), Gnd (COG0362), Rpe (COG0036), TktA (COG0021), TalB (COG0176)

Pathway or system: Pentose phosphate pathway.
